# O-Antigen repeat unit biosynthesis - Prevotella fusca
KEGG pathway pfus00542
Organism: Prevotella fusca (Prokaryotes > Bacteria > Bacteroidota > Prevotella)
The steps and any description are KEGG's general ones. This genome's genes are matched to them by orthology.
Class: Metabolism > Glycan biosynthesis and metabolism

O-antigen is a repetitive glycan polymer synthesized as the most variable part in the lipopolysaccharide (LPS) biosynthesis (map00541). Structural diversity of O-antigen repeat units results from genetic diversity as summarized here for completely sequenced Escherichia coli genomes, many of which are for pathogenic strains.

## Genes
ADJ77_10395: glycosyl transferase family 4 [K02851; EC 2.7.8.33, 2.7.8.35]
